# Thiamine metabolism - Capsicum annuum (peppers)
KEGG pathway cann00730
Organism: Capsicum annuum (peppers) (Eukaryotes > Plants > Eudicots > Nightshade family)
Derived from the reference map by orthology, which does not show that the pathway is active here.
Class: Metabolism > Metabolism of cofactors and vitamins

Thiamine biosynthesis, plants, AIR (+ NAD+) => TMP/thiamine/TPP (module M00897, complete in this genome)
(1) Glycine + NAD+ => ADP-5-ethyl-4-methylthiazole-2-carboxylate. NAD+ + Glycine + [Protein]-L-cysteine <=> ADP-5-ethyl-4-methylthiazole-2-carboxylate + Nicotinamide + [Protein]-dehydroalanine + 3 H2O (R10685, EC 2.4.2.60). Catalysed by cysteine-dependent adenosine diphosphate thiazole synthase: 107856341.
(2) ADP-5-ethyl-4-methylthiazole-2-carboxylate => 2-(2-Carboxy-4-methylthiazol-5-yl)ethyl phosphate. Reaction R10711. No gene is listed for this step.
(3) New starting compound: Aminoimidazole ribotide => 4-Amino-2-methyl-5-(phosphooxymethyl)pyrimidine. Aminoimidazole ribotide + S-Adenosyl-L-methionine <=> 4-Amino-2-methyl-5-(phosphooxymethyl)pyrimidine + 5'-Deoxyadenosine + L-Methionine + Formate + CO (R03472, EC 4.1.99.17). Catalysed by phosphomethylpyrimidine synthase: 107873461.
(4) 4-Amino-2-methyl-5-(phosphooxymethyl)pyrimidine => 4-Amino-5-hydroxymethyl-2-methylpyrimidine diphosphate. ATP + 4-Amino-2-methyl-5-(phosphooxymethyl)pyrimidine <=> ADP + 4-Amino-5-hydroxymethyl-2-methylpyrimidine diphosphate (R04509, EC 2.7.4.7). Catalysed by hydroxymethylpyrimidine kinase / phosphomethylpyrimidine kinase / thiamine-phosphate diphosphorylase: 107839915.
(5) 4-Amino-5-hydroxymethyl-2-methylpyrimidine diphosphate + 2-(2-Carboxy-4-methylthiazol-5-yl)ethyl phosphate => Thiamin monophosphate. 4-Amino-5-hydroxymethyl-2-methylpyrimidine diphosphate + 2-(2-Carboxy-4-methylthiazol-5-yl)ethyl phosphate <=> Thiamin monophosphate + Diphosphate + CO2 (R10712, EC 2.5.1.3). Catalysed by hydroxymethylpyrimidine kinase / phosphomethylpyrimidine kinase / thiamine-phosphate diphosphorylase: 107839915.
(6) Thiamin monophosphate => Thiamine. Thiamin monophosphate + H2O <=> Thiamine + Orthophosphate (R02135, EC 3.1.3.100). Catalysed by ribosome biogenesis GTPase / thiamine phosphate phosphatase: 107847931; thiamine phosphate phosphatase / amino-HMP aminohydrolase: 107850482, 107842524, 107871400.
(7) Thiamine => Thiamin diphosphate. ATP + Thiamine <=> AMP + Thiamin diphosphate (R00619, EC 2.7.6.2). Catalysed by thiamine pyrophosphokinase: 107855698.

Thiamine salvage pathway, HMP/HET => TMP (module M00899, complete in this genome)
(1) 5-(2-Hydroxyethyl)-4-methylthiazole => 4-Methyl-5-(2-phosphooxyethyl)thiazole. ATP + 5-(2-Hydroxyethyl)-4-methylthiazole <=> ADP + 4-Methyl-5-(2-phosphooxyethyl)thiazole (R04448, EC 2.7.1.50). Catalysed by hydroxyethylthiazole kinase: 107871248.
(2) New starting compound: 4-Amino-5-hydroxymethyl-2-methylpyrimidine => 4-Amino-2-methyl-5-(phosphooxymethyl)pyrimidine. ATP + 4-Amino-5-hydroxymethyl-2-methylpyrimidine <=> ADP + 4-Amino-2-methyl-5-(phosphooxymethyl)pyrimidine (R03471, EC 2.7.1.49). Catalysed by hydroxymethylpyrimidine kinase / phosphomethylpyrimidine kinase / thiamine-phosphate diphosphorylase: 107839915.
(3) 4-Amino-2-methyl-5-(phosphooxymethyl)pyrimidine => 4-Amino-5-hydroxymethyl-2-methylpyrimidine diphosphate. Reaction R04509 (107839915), as in step 4 of module M00897.
(4) 4-Amino-5-hydroxymethyl-2-methylpyrimidine diphosphate + 4-Methyl-5-(2-phosphooxyethyl)thiazole => Thiamin monophosphate. 4-Amino-5-hydroxymethyl-2-methylpyrimidine diphosphate + 4-Methyl-5-(2-phosphooxyethyl)thiazole <=> Diphosphate + Thiamin monophosphate (R03223, EC 2.5.1.3). Catalysed by hydroxymethylpyrimidine kinase / phosphomethylpyrimidine kinase / thiamine-phosphate diphosphorylase: 107839915.

Further reactions
- Thiamin diphosphate => Thiamin monophosphate. Thiamin diphosphate + H2O <=> Thiamin monophosphate + Orthophosphate (R00615, EC 3.6.1.15, 3.6.1.-). Catalysed by nucleoside-triphosphatase: 107868242; ribosome biogenesis GTPase / thiamine phosphate phosphatase: 107847931.
- Thiamin diphosphate => Thiamin triphosphate. Thiamin diphosphate + ADP <=> Thiamin triphosphate + AMP (R11319, EC 2.7.4.3). Catalysed by adenylate kinase: 107872767, 107862694, 107868499, 107842923, 107850729, 107860754, 107840810.
- N-Formyl-4-amino-5-aminomethyl-2-methylpyrimidine => 4-Amino-5-aminomethyl-2-methylpyrimidine. N-Formyl-4-amino-5-aminomethyl-2-methylpyrimidine + H2O <=> 4-Amino-5-aminomethyl-2-methylpyrimidine + Formate (R11313, EC 3.5.1.-). Catalysed by formylaminopyrimidine deformylase / aminopyrimidine aminohydrolase: 107851614, 124892444.
- 4-Amino-5-aminomethyl-2-methylpyrimidine => 4-Amino-5-hydroxymethyl-2-methylpyrimidine. 4-Amino-5-aminomethyl-2-methylpyrimidine + H2O <=> 4-Amino-5-hydroxymethyl-2-methylpyrimidine + Ammonia (R09993, EC 3.5.99.-). Catalysed by formylaminopyrimidine deformylase / aminopyrimidine aminohydrolase: 107851614, 124892444; thiamine phosphate phosphatase / amino-HMP aminohydrolase: 107850482, 107842524, 107871400.
- D-Glyceraldehyde 3-phosphate + Pyruvate => 1-Deoxy-D-xylulose 5-phosphate. Pyruvate + D-Glyceraldehyde 3-phosphate <=> 1-Deoxy-D-xylulose 5-phosphate + CO2 (R05636, EC 2.2.1.7). Catalysed by 1-deoxy-D-xylulose-5-phosphate synthase: 107852315, 107852342, 107850768.
- [Enzyme]-cysteine + L-Cysteine => [Enzyme]-S-sulfanylcysteine. [Enzyme]-cysteine + L-Cysteine <=> [Enzyme]-S-sulfanylcysteine + L-Alanine (R07460, EC 2.8.1.7). Catalysed by cysteine desulfurase: 107859361, 107860148.

Modules complete in this genome
- Thiamine biosynthesis, plants, AIR (+ NAD+) => TMP/thiamine/TPP (M00897)
- Thiamine salvage pathway, HMP/HET => TMP (M00899)
